Organism: Digitaria exilis

Inferred computationally, by protein orthology, from the curated rice pathway; names of forms and residue numbers follow that pathway's proteins.

Steps in order:

Reaction 1: Mannokinase
Equation: Man + ATP → Man6P + ADP
Takes place in: cytosol
Catalyst: Mannokinase, mannokinase activity (EC 2.7.1.7)
Where:
  Man = D-mannopyranose
  Man6P = D-mannopyranose 6-phosphate(2-)
  Mannokinase = any of Homologues of hexokinase 3 (LOC_OS01G71320), Homologues of HXK10
  Homologues of hexokinase 3 (LOC_OS01G71320) = any of Dexi5B01G0038240, Dexi5A01G0038350
  Homologues of HXK10 = any of Dexi3B01G0026410, Dexi3A01G0025780
Followed by: step 2
Leads on, in another pathway, to: Conversion of M6P to M1P; Conversion of F6P to M6P

Reaction 2: mannose-6-phosphate->fructose-6-phosphate
Equation: Man6P → Fru(6)P
Takes place in: cytosol
Where:
  Fru(6)P = beta-D-fructofuranose 6-phosphate(2-)
Follows, from another pathway: Conversion of G6P to F6P

Genes (4): Dexi3A01G0025780, Dexi3B01G0026410, Dexi5A01G0038350, Dexi5B01G0038240

These steps make up the pathway: Mannose degradation
Plant Reactome R-DEX-1119595; GO: mannose catabolic process (GO:0019309)

Parent pathway: Carbohydrate metabolism